Clostridium perfringens CPLi3-1

Carbohydrate-active enzymes of this genome, by CAZy family (locus or protein name [GenBank protein]).
Taxonomy ID: 1502
Lineage: cellular organisms; Bacteria; Bacillati; Bacillota; Clostridia; Eubacteriales; Clostridiaceae; Clostridium
Glycoside Hydrolases (GH) in 71 proteins; GlycosylTransferases (GT) in 26 proteins; Carbohydrate Esterases (CE) in 9 proteins; Carbohydrate-Binding Modules (CBM) in 28 proteins

GH1 (1): KLF44_13105 [UBK37512.1]
GH2 (4): KLF44_07640 [UBK36487.1]; KLF44_03940 [UBK38572.1]; KLF44_04265 [UBK38634.1]; KLF44_00890 (UidA) [UBK37997.1]
GH3 (2): KLF44_01520 [UBK38112.1]; KLF44_00925 [UBK38004.1]
GH4 (1): KLF44_01145 [UBK38047.1]
GH13 (2): KLF44_02240 [UBK38248.1]; KLF44_02815 (TreC) [UBK38357.1]
GH16 (1): KLF44_05660 [UBK38891.1]
GH20 (2): KLF44_05580 [UBK38876.1]; KLF44_06230 [UBK39005.1]
GH23 (1): KLF44_11280 [UBK37191.1]
GH24 (1): KLF44_15925 [UBK39430.1]
GH25 (5): KLF44_02060 [UBK38213.1]; KLF44_16295 [UBK39500.1]; KLF44_04570 [UBK38691.1]; KLF44_15900 [UBK39426.1]; KLF44_07905 [UBK36539.1]
GH29 (2): KLF44_10690 [UBK37078.1]; KLF44_03425 [UBK38470.1]
GH31 (3): KLF44_13300 [UBK37542.1]; KLF44_04625 [UBK38700.1]; KLF44_11705 [UBK37271.1]
GH31+CBM32+CBM32 (1): KLF44_06545 [UBK39064.1]
GH32 (2): KLF44_05270 [UBK38816.1]; KLF44_08965 [UBK36743.1]
GH33 (1): KLF44_04990 (NanH) [UBK38769.1]
GH36 (1): KLF44_02560 [UBK38308.1]
GH38 (3): KLF44_11725 [UBK37275.1]; KLF44_08400 [UBK36633.1]; KLF44_04660 [UBK38707.1]
GH42 (1): KLF44_00985 [UBK39216.1]
GH65 (1): KLF44_05650 [UBK38889.1]
GH73 (3): KLF44_03190 [UBK38425.1]; KLF44_07475 [UBK36455.1]; KLF44_15050 [UBK39273.1]
GH77 (1): KLF44_13295 (MalQ) [UBK37541.1]
GH84 (1): KLF44_07700 (NagK) [UBK36499.1]
GH84+CBM32 (3): KLF44_07490 (NagJ) [UBK36458.1]; KLF44_04775 [UBK38728.1]; KLF44_08920 [UBK36735.1]
GH84+CBM32+CBM32 (1): KLF44_01105 (NagH) [UBK38039.1]
GH85+CBM32 (1): KLF44_04210 [UBK38624.1]
GH95+CBM51 (1): KLF44_10685 [UBK37077.1]
GH101 (1): KLF44_03570 [UBK38498.1]
GH112 (1): KLF44_02865 (GnpA) [UBK38367.1]
GH123 (1): KLF44_07635 [UBK36486.1]
GH125 (1): KLF44_02290 [UBK38257.1]
GH126 (1): KLF44_11275 [UBK37190.1]
GH133 (1): KLF44_13285 [UBK37539.1]
GH190 (1): KLF44_14490 [UBK37758.1]
GHnc (3): KLF44_15550 [UBK39368.1]; KLF44_00225 [UBK37886.1]; KLF44_08545 [UBK36661.1]
GT2 (5): KLF44_02500 [UBK38297.1]; KLF44_03145 [UBK38416.1]; KLF44_11680 [UBK37266.1]; KLF44_03695 [UBK38523.1]; KLF44_03175 [UBK38422.1]
GT4 (5): KLF44_12475 [UBK37415.1]; KLF44_02510 [UBK38299.1]; KLF44_02495 [UBK38296.1]; KLF44_12455 [UBK37411.1]; KLF44_02490 [UBK38295.1]
GT5 (1): KLF44_00455 (GlgA) [UBK39214.1]
GT26 (2): KLF44_02485 [UBK38294.1]; KLF44_10665 [UBK37073.1]
GT28 (3): KLF44_03670 [UBK38518.1]; KLF44_11640 (fragment) [UBK39261.1]; KLF44_12390 [UBK39262.1]
GT35 (2): KLF44_13290 [UBK37540.1]; KLF44_00460 [UBK37920.1]
GT51 (1): KLF44_11130 [UBK37162.1]
GT119 (3): KLF44_10605 (SpovE) [UBK37062.1]; KLF44_11995 (RodA) [UBK37329.1]; KLF44_01905 [UBK38183.1]
GTnc (4): KLF44_10660 [UBK37072.1]; KLF44_01565 [UBK38117.1]; KLF44_01580 [UBK38120.1]; KLF44_01570 [UBK38118.1]
CE4 (7): KLF44_09060 [UBK36761.1]; KLF44_08835 [UBK36718.1]; KLF44_04250 [UBK38632.1]; KLF44_09360 [UBK36821.1]; KLF44_08690 [UBK36690.1]; KLF44_10650 (PdaA) [UBK37070.1]; KLF44_10875 (PdaB) [UBK37111.1]
CE7 (1): KLF44_09285 [UBK36806.1]
CE9 (1): KLF44_12210 (NagA) [UBK37370.1]
CBM32+CBM32+CBM51+CBM51 (1): KLF44_07710 [UBK36501.1]
CBM32+CBM32+GH20+CBM32 (2): KLF44_08140 [UBK36585.1]; KLF44_04640 [UBK38703.1]
CBM32+CBM40+GH33 (1): KLF44_02770 (NanJ) [UBK38349.1]
CBM32+GH36+CBM32 (1): KLF44_07630 [UBK36485.1]
CBM32+GH85 (1): KLF44_01665 [UBK38136.1]
CBM32+GH89+CBM32+CBM32+CBM32+CBM32+CBM32 (1): KLF44_04710 [UBK38717.1]
CBM34+GH13 (2): KLF44_04145 [UBK38611.1]; KLF44_00465 [UBK37921.1]
CBM35+GH16 (1): KLF44_04630 [UBK38701.1]
CBM40 (1): KLF44_08840 [UBK36719.1]
CBM40+GH33 (1): KLF44_03725 (NanI) [UBK38529.1]
CBM41+CBM48+GH13+CBM41+GH13 (1): KLF44_05510 (PulA) [UBK38862.1]
CBM48+GH13 (4): KLF44_09245 (PulA) [UBK36798.1]; KLF44_09250 (GlgB) [UBK36799.1]; KLF44_00450 (GlgB) [UBK37919.1]; KLF44_09065 (PulA) [UBK36762.1]
CBM50 (1): KLF44_12435 [UBK37407.1]